A KEGG organism pathway
Organism: Sodalis ligni (Prokaryotes > Bacteria > Enterobacteria > Sodalis)
Genes are placed on KEGG's reference pathway by orthology. The organism may not use every step.

Reactions:
  2-Carboxy-2,5-dihydro-5-oxofuran-2-acetate <=> 2-Oxo-2,3-dihydrofuran-5-acetate. 2-Carboxy-2,5-dihydro-5-oxofuran-2-acetate <=> 2-Oxo-2,3-dihydrofuran-5-acetate + CO2 (R03470, EC 4.1.1.44). Catalysed by 4-carboxymuconolactone decarboxylase: GTU79_27130, GTU79_29120.
  Parapyruvate => Pyruvate. Parapyruvate <=> 2 Pyruvate (R00008, EC 4.1.3.17). Catalysed by 4-hydroxy-4-methyl-2-oxoglutarate aldolase: GTU79_12805.
  Acetoacetyl-CoA => Acetyl-CoA. 2 Acetyl-CoA <=> CoA + Acetoacetyl-CoA (R00238, EC 2.3.1.9). Catalysed by acetyl-CoA C-acetyltransferase: GTU79_10365.
  (1E)-4-Oxobut-1-ene-1,2,4-tricarboxylate => 4-Carboxy-4-hydroxy-2-oxoadipate. 4-Carboxy-4-hydroxy-2-oxoadipate <=> (1E)-4-Oxobut-1-ene-1,2,4-tricarboxylate + H2O (R04478, EC 4.2.1.83). Catalysed by 4-oxalmesaconate hydratase: GTU79_12810.
  4-Carboxy-4-hydroxy-2-oxoadipate <=> Oxaloacetate + Pyruvate (R00350, EC 4.1.3.17). Catalysed by 4-hydroxy-4-methyl-2-oxoglutarate aldolase: GTU79_12805.

Name of this pathway: Benzoate degradation - Sodalis ligni
KEGG pathway slig00362
Class: Metabolism > Xenobiotics biodegradation and metabolism
